Pathway: Non-homologous end-joining - Drosophila ananassae
KEGG pathway dan03450
Organism: Drosophila ananassae (Eukaryotes > Animals > Insects > Diptera)
The steps and any description are KEGG's general ones. This genome's genes are matched to them by orthology.
Class: Genetic Information Processing > Replication and repair

Genes
rad50 (6494753): DNA repair protein RAD50 [K10866; EC 3.6.-.-]
Fen1 (6496286): flap endonuclease 1 [K04799; EC 3.1.-.-]
